[NiFe] hydrogenase maturation in Methylomonas koyamae

Class: Protein modification. Proteins placed by automatic annotation (unreviewed entries).

Member. Genes: A1355_10330 (A0A177ND62)
  C-terminal L-cysteinyl-[HypE protein] + carbamoyl phosphate + ATP + H2O = C-terminal S-carboxamide-L-cysteinyl-[HypE protein] + AMP + phosphate + diphosphate + H(+) [RHEA:55636]
